Carbohydrate-active enzymes of one genome, by CAZy family (locus or protein name [GenBank protein]).
GlycosylTransferases (GT) in 3 proteins

GT4
  ORF280 [CAJ31714.1]
  ORF330 [CAJ31718.1]
  ORF263 [CAJ31730.1]

The entry described above is Acidianus filamentous virus 8.